Organism: Williamwhitmania taraxaci. Proteins placed by automatic annotation (unreviewed entries).

Sub-pathway: N-formimidoyl-L-glutamate from L-histidine
Step 1 of 3: histidine ammonia-lyase (EC 4.3.1.3). Genes: SAMN05216323_10128 (A0A1G6HLY9)
  L-histidine = trans-urocanate + NH4(+) [RHEA:21232]
Step 2 of 3: urocanate hydratase (EC 4.2.1.49). Genes: SAMN05216323_100370 (A0A1G6GU40)
  4-imidazolone-5-propanoate = trans-urocanate + H2O [RHEA:13101]
Step 3 of 3: imidazolonepropionase (EC 3.5.2.7). Genes: hutI (SAMN05216323_101056, A0A1G6HGL5)
  4-imidazolone-5-propanoate + H2O = N-formimidoyl-L-glutamate [RHEA:23660]

Not placed at a step:
Other members. Genes: SAMN05216323_101058 (A0A1G6HIK5)

Pathway: L-histidine degradation into L-glutamate (amino-acid degradation) in Williamwhitmania taraxaci.
